FAD biosynthesis in Chlorogloeopsis fritschii PCC 6912

Class: Cofactor biosynthesis. Proteins placed by automatic annotation (unreviewed entries).

Sub-pathway: FAD from FMN
Step 1 of 1: FAD synthase (EC 2.7.7.2); riboflavin kinase (EC 2.7.1.26). Genes: ribF (PCC6912_29360, A0A3S1A5N4)
  FMN + ATP + H(+) = FAD + diphosphate [RHEA:17237]
  riboflavin + ATP = FMN + ADP + H(+) [RHEA:14357]
